# Secondary bile acid biosynthesis - Leisingera sp. NJS204
KEGG pathway lej00121
Organism: Leisingera sp. NJS204 (Prokaryotes > Bacteria > Alphaproteobacteria > Leisingera)
The steps and any description are KEGG's general ones. This genome's genes are matched to them by orthology.
Class: Metabolism > Lipid metabolism

The secondary bile acids are derived from the primary bile acids by the enzymatic action of intestinal bacteria through the process of deconjugation and dehydroxylation. The secondary bile acids in humans include deoxycholic acid and lithocholic acid, formed from the 7alpha-dehydroxylation of cholic acid and chenodeoxycholic acid, respectively.

## Genes
- ETW24_03535: SDR family oxidoreductase [K00076; EC 1.1.1.159]
